Glycerophospholipid metabolism in Campylobacter iguaniorum

Class: Membrane lipid metabolism. Proteins placed by automatic annotation (unreviewed entries).

Member: glycerol-3-phosphate dehydrogenase [NAD(P)(+)] (EC 1.1.1.94); glycerol-3-phosphate dehydrogenase (NAD(+)) (EC 1.1.1.8). Genes: gpsA (CIG1485E_1098, A0A076FB83)
  sn-glycerol 3-phosphate + NAD(+) = dihydroxyacetone phosphate + NADH + H(+) [RHEA:11092]
  sn-glycerol 3-phosphate + NADP(+) = dihydroxyacetone phosphate + NADPH + H(+) [RHEA:11096]
